A KEGG organism pathway
Organism: Aeropyrum camini (Prokaryotes > Archaea > Thermoproteota > Aeropyrum)
Derived from the reference map by orthology, which does not show that the pathway is active here.
Only part of this genome's gene assignments is listed here.

Reactions
- 3-Ketoglutaryl-[acp] methyl ester => 3-Hydroxyglutaryl-[acp] methyl ester. 3-Ketoglutaryl-[acp] methyl ester + NADPH + H+ <=> 3-Hydroxyglutaryl-[acp] methyl ester + NADP+ (R10116, EC 1.1.1.100). Catalysed by 3-oxoacyl-[acyl-carrier protein] reductase: fabG (ACAM_1578).
- 3-Ketopimeloyl-[acp] methyl ester => 3-Hydroxypimeloyl-[acp] methyl ester. 3-Ketopimeloyl-[acp] methyl ester + NADPH + H+ <=> 3-Hydroxypimeloyl-[acp] methyl ester + NADP+ (R10120, EC 1.1.1.100). Catalysed by 3-oxoacyl-[acyl-carrier protein] reductase: fabG.

This pathway is Biotin metabolism - Aeropyrum camini.
KEGG pathway acj00780
Class: Metabolism > Metabolism of cofactors and vitamins
